Ribosome - Sphingosinithalassobacter sp. LHW66-3
KEGG pathway splw03010
Organism: Sphingosinithalassobacter sp. LHW66-3 (Prokaryotes > Bacteria > Alphaproteobacteria > Sphingosinithalassobacter)
Genes are placed on KEGG's reference pathway by orthology. The organism may not use every step.
Only part of this genome's gene assignments is listed here.
Class: Genetic Information Processing > Translation

Genes
  rplK (ACQ450_00315): large subunit ribosomal protein L11 [K02867]
  rplN (ACQ450_06470): large subunit ribosomal protein L14 [K02874]
  rplP (ACQ450_06485): large subunit ribosomal protein L16 [K02878]
  rplR (ACQ450_06440): large subunit ribosomal protein L18 [K02881]
  rplX (ACQ450_06465): large subunit ribosomal protein L24 [K02895]
  rpmB (ACQ450_08755): large subunit ribosomal protein L28 [K02902]
  rplC (ACQ450_06520): large subunit ribosomal protein L3 [K02906]
  rpmG (ACQ450_12235): large subunit ribosomal protein L33 [K02913]
  ykgO (ACQ450_08215): large subunit ribosomal protein L36 [K02919]
  rpsA (ACQ450_06080): small subunit ribosomal protein S1 [K02945]
  rpsL (ACQ450_06550): small subunit ribosomal protein S12 [K02950]
  rpsN (ACQ450_06455): small subunit ribosomal protein S14 [K02954]
  rpsS (ACQ450_06500): small subunit ribosomal protein S19 [K02965]
  rpsF (ACQ450_03640): small subunit ribosomal protein S6 [K02990]
  rpsG (ACQ450_06545): small subunit ribosomal protein S7 [K02992]
  rpsH (ACQ450_06450): small subunit ribosomal protein S8 [K02994]
